Organism: Chenopodium quinoa
Source: MapMan bin assignment (PLAZA 5.0)

Genes assigned to this bin (5):
- AUR62035045
- AUR62010540
- AUR62030340
- LOC110702562 (probable aminotransferase ACS10)
- AUR62016097

MapMan bin: Enzyme classification > EC_4 lyases > EC_4.4 carbon-sulfur lyase
Identifier: 50.4.4
Parent bin: Enzyme classification > EC_4 lyases
